# ABC transporters - Halorhodospira halophila
KEGG pathway hha02010
Organism: Halorhodospira halophila (Prokaryotes > Bacteria > other Gammaproteobacteria > Halorhodospira)
The steps and any description are KEGG's general ones. This genome's genes are matched to them by orthology.
Class: Environmental Information Processing > Membrane transport

Interactions and regulation (reference wiring, genes placed by orthology)
Key: -> activation, -| inhibition, => induced expression, =| repressed expression, --- binding, -+- dissociation, ..> indirect effect, -/- lost interaction, ... state change.
Orthophosphate is linked to the complex of Hhal_0093 [pstB] + Hhal_0094 [pstA] + Hhal_0095 [pstC] + Hhal_0096 [pstS] (relation type not given)
Lipo-oligosaccharide is linked to the complex of Hhal_0240 [nodI] + Hhal_0239 [nodJ] (relation type not given)
Fe3+ is linked to the complex of Hhal_0809 [afuC] + Hhal_1189 [afuB] + Hhal_1188 [afuA] (relation type not given)
Molybdate is linked to the complex of Hhal_0186 [modC] + Hhal_0185 [modB] + Hhal_0184 [modA] (relation type not given)
Lipoprotein is linked to the complex of Hhal_1251 [lolD] + Hhal_1252 [lolC_E_F] (relation type not given)
Lipopolysaccharide is linked to the complex of Hhal_2125 [lptB] + Hhal_0679 [lptG] + Hhal_0680 [lptF] (relation type not given)
Heme is linked to the complex of Hhal_1364 [ccmA] + Hhal_1365 [ccmB] + Hhal_1366 [ccmC] (relation type not given)
Betaine/Choline/L-Proline is linked to the complex of Hhal_0233 [proV] + Hhal_0234 [proW] + Hhal_0235 [proX] (relation type not given)
Phospholipid is linked to the complex of Hhal_1840 [mlaF]/Hhal_2120 [mlaF] + Hhal_1839 [mlaE]/Hhal_2119 [mlaE] + Hhal_2117 [mlaC] + Hhal_2118 [mlaD]/Hhal_1841 [mlaD] + Hhal_2116 [mlaB] (relation type not given)
Zinc cation is linked to the complex of Hhal_1728 [znuC] + Hhal_1727 [znuB] + Hhal_1730 [znuA] (relation type not given)
Biotin is linked to Hhal_0380 [ecfT] (relation type not given)

Genes
Hhal_0184: molybdenum ABC transporter, periplasmic molybdate-binding protein [K02020]
Hhal_0185: molybdate ABC transporter, inner membrane subunit [K02018]
Hhal_0186: molybdate ABC transporter, ATPase subunit [K02017; EC 7.3.2.5]
Hhal_1188: extracellular solute-binding protein, family 1 [K02012]
Hhal_1189: binding-protein-dependent transport systems inner membrane component [K02011]
Hhal_0809: ABC transporter related protein [K02010; EC 7.2.2.7]
Hhal_0235: Substrate-binding region of ABC-type glycine betaine transport system [K02002]
Hhal_0234: binding-protein-dependent transport systems inner membrane component [K02001]
Hhal_0233: glycine betaine/L-proline ABC transporter, ATPase subunit [K02000; EC 7.6.2.9]
Hhal_2117: toluene tolerance family protein [K07323]
Hhal_2118: Mammalian cell entry related domain protein [K02067]
Hhal_1841: Mammalian cell entry related domain protein [K02067]
Hhal_1839: protein of unknown function DUF140 [K02066]
Hhal_2119: protein of unknown function DUF140 [K02066]
Hhal_2116: anti-sigma-factor antagonist [K07122]
Hhal_1840: ABC transporter related protein [K02065]
Hhal_2120: ABC transporter related protein [K02065]
Hhal_0096: phosphate ABC transporter substrate-binding protein, PhoT family [K02040]
Hhal_0095: binding-protein-dependent transport systems inner membrane component [K02037]
Hhal_0094: phosphate ABC transporter membrane protein 2, PhoT family [K02038]
Hhal_0093: phosphate ABC transporter ATP-binding protein, PhoT family [K02036; EC 7.3.2.1]
Hhal_0597: extracellular solute-binding protein, family 5 [K13893]
Hhal_0596: binding-protein-dependent transport systems inner membrane component [K13894]
Hhal_0595: binding-protein-dependent transport systems inner membrane component [K13895]
Hhal_0594: ABC transporter related protein [K13896]
Hhal_1730: periplasmic solute binding protein [K09815]
Hhal_1727: ABC-3 protein [K09816]
Hhal_1728: ABC transporter related protein [K09817; EC 7.2.2.20]
Hhal_0380: cobalt transport protein [K16785]
Hhal_0239: ABC-2 type transporter, NodJ family [K09694]
Hhal_0240: ABC transporter related protein [K09695]
Hhal_1252: lipoprotein releasing system, transmembrane protein, LolC/E family [K09808]
Hhal_1251: lipoprotein releasing system, ATP-binding protein [K09810; EC 7.6.2.-]
Hhal_1367: heme exporter protein D [K02196]
Hhal_1366: heme exporter protein CcmC [K02195]
Hhal_1365: heme exporter protein CcmB [K02194]
Hhal_1364: heme exporter protein CcmA [K02193; EC 7.6.2.5]
Hhal_0680: permease YjgP/YjgQ family protein [K07091]
Hhal_0679: permease YjgP/YjgQ family protein [K11720]
Hhal_2125: ABC transporter related protein [K06861; EC 7.5.2.5]
Hhal_2303: cell division protein FtsX [K09811]
Hhal_2304: cell division ATP-binding protein FtsE [K09812]
Hhal_0807: lipid A ABC exporter, fused ATPase and inner membrane subunits MsbA [K11085; EC 7.5.2.6]
Hhal_1246: lipid A ABC exporter, fused ATPase and inner membrane subunits MsbA [K11085; EC 7.5.2.6]
Hhal_0151: ABC transporter related protein [K24821]
Hhal_2417: ABC transporter, transmembrane region, type 1 [K16012]
Hhal_2418: ABC transporter, transmembrane region, type 1 [K16013]
